One subsystem of 1796606.3 (emmamglass/ProbioticsAndWomensHealth), a genome-scale metabolic model of Cupriavidus nantongensis: 5 reactions and 5 genes.
The model file names no subsystems; reactions are grouped by the subsystem or pathway that their identifiers have in BiGG, VMH, KEGG or MetaCyc, so a group may be only a fragment of its pathway.
The model names genes by KEGG entries, such as hyr:BSY239_2778. These are probably homologs, not this organism's own genes.

1. R05506, EC 2.3.1.-, 2.3.1.16
   Benzoyl acetyl-CoA + CoA <-> Acetyl-CoA + Benzoyl-CoA  (cytosol)
   Genes: hyr:BSY239_2778 or cti:RALTA_A1580 or cti:RALTA_B0208 or rpj:N234_02240

2. rxn03724, EC 1.14.12.12
   Ethylenzene -> Styrene + 2 H+  (cytosol)
   Genes: afa:UZ73_08385

3. rxn11656, EC 1.14.12.12
   NADH + O2 + H+ + Ethylenzene -> (S)-1-Phenylethanol + H2O + NAD  (cytosol)
   Genes: afa:UZ73_08385

4. rxn11657, EC 1.14.12.12
   NADH + O2 + H+ + (S)-1-Phenylethanol -> Acetophenone + 2 H2O + NAD  (cytosol)
   Genes: afa:UZ73_08385

5. rxn03727, EC 1.14.12.12
   O2 + 2 Acetophenone -> 2 2-Hydroxyacetophenone  (cytosol)
   Genes: afa:UZ73_08385

Subsystem: Ethylbenzene degradation